Organism: Acidipila rosea. Proteins placed by automatic annotation (unreviewed entries).

Sub-pathway: L-threonine from L-aspartate
Step 1 of 5: aspartate kinase (EC 2.7.2.4). Genes: C7378_1866 (A0A4R1L7P6)
  L-aspartate + ATP = 4-phospho-L-aspartate + ADP [RHEA:23776]
Step 3 of 5: homoserine dehydrogenase (EC 1.1.1.3). Genes: C7378_0220 (A0A4R1LCQ7)
  L-homoserine + NADP(+) = L-aspartate 4-semialdehyde + NADPH + H(+) [RHEA:15761]
Step 4 of 5: homoserine kinase (EC 2.7.1.39). Genes: thrB (C7378_3407, A0A4R1L048)
  L-homoserine + ATP = O-phospho-L-homoserine + ADP + H(+) [RHEA:13985]

Not placed at a step:
Other members. Genes: C7378_1865 (A0A4R1LBF0)

Pathway: L-threonine biosynthesis (amino-acid biosynthesis) in Acidipila rosea.
